One subsystem of EMBL GEMs Leadbetterella byssophila DSM 17132, a genome-scale metabolic model of Leadbetterella byssophila DSM 17132: 4 reactions and 2 genes.
The model file names no subsystems; reactions are grouped by the subsystem or pathway that their identifiers have in BiGG, VMH, KEGG or MetaCyc, so a group may be only a fragment of its pathway.

1. Hydroxymethylpyrimidine kinase (CTP)
   4-Amino-5-hydroxymethyl-2-methylpyrimidine + CTP -> 4-Amino-2-methyl-5-phosphomethylpyrimidine + CDP + H+  (cytosol)
   Genes: WP_013407214.1

2. Hydroxymethylpyrimidine kinase (UTP)
   4-Amino-5-hydroxymethyl-2-methylpyrimidine + UTP -> 4-Amino-2-methyl-5-phosphomethylpyrimidine + H+ + UDP  (cytosol)
   Genes: WP_013407214.1

3. Hydroxymethylpyrimidine kinase (GTP)
   4-Amino-5-hydroxymethyl-2-methylpyrimidine + GTP -> 4-Amino-2-methyl-5-phosphomethylpyrimidine + GDP + H+  (cytosol)
   Genes: WP_013407214.1

4. Phosphopantothenate-cysteine ligase, EC 6.3.2.5
   D-4'-Phosphopantothenate + CTP + L-Cysteine -> N-((R)-4-Phosphopantothenoyl)-L-cysteine + CDP + H+ + Phosphate  (cytosol)
   Genes: WP_013410071.1

Genes: WP_013407214.1, WP_013410071.1

Subsystem: Vitamins and Cofactor Biosynthesis